# Starch and sucrose metabolism - Pseudomonas palleroniana
KEGG pathway ppae00500
Organism: Pseudomonas palleroniana (Prokaryotes > Bacteria > other Gammaproteobacteria > Pseudomonas)
Projected from a reference pathway through KEGG orthologs, so not all of it need apply to this organism.
Class: Metabolism > Carbohydrate metabolism

## Trehalose biosynthesis, D-glucose-1P => trehalose (module M00565, partly present)
(1) D-Glucose 1-phosphate => ADP-glucose. Reaction R00948. No gene is listed for this step.
(2) ADP-glucose => Amylose. ADP-glucose + Amylose <=> ADP + Amylose (R02421, EC 2.4.1.21). Catalysed by starch synthase: glgA (LDL65_26350).
(3) Amylose <=> Starch (R02110, EC 2.4.1.18). Catalysed by 1,4-alpha-glucan branching enzyme: glgB (LDL65_23490).
(4) Starch => Maltodextrin. Starch + n H2O <=> (n+1) Maltodextrin (R11261, EC 3.2.1.68). Catalysed by isoamylase: glgX (LDL65_26375).
(5) Maltodextrin <=> 1-alpha-D-[(1->4)-alpha-D-Glucosyl](n-1)-alpha-D-glucopyranoside (R01824, EC 5.4.99.15). Catalysed by (1->4)-alpha-D-glucan 1-alpha-D-glucosylmutase: LDL65_26365.
(6) 1-alpha-D-[(1->4)-alpha-D-Glucosyl](n-1)-alpha-D-glucopyranoside => alpha,alpha-Trehalose. 1-alpha-D-[(1->4)-alpha-D-Glucosyl](n-1)-alpha-D-glucopyranoside + H2O <=> alpha,alpha-Trehalose + Maltodextrin (R11256, EC 3.2.1.141). Catalysed by maltooligosyltrehalose trehalohydrolase: treZ (LDL65_26355).

## Glycogen degradation, glycogen => glucose-6P (module M00855, partly present)
(1) Starch => D-Glucose 1-phosphate. Starch + Orthophosphate <=> Amylose + D-Glucose 1-phosphate (R02111, EC 2.4.1.1). Catalysed by glycogen phosphorylase: LDL65_12980; 4-alpha-glucanotransferase: malQ (LDL65_26360).
(2) D-Glucose 1-phosphate <=> D-Glucose 6-phosphate (R08639, EC 5.4.2.2). Catalysed by phosphoglucomutase: pgm (LDL65_25200).

## Further reactions
* D-Glucose 1-phosphate => UDP-glucose. UTP + D-Glucose 1-phosphate <=> Diphosphate + UDP-glucose (R00289, EC 2.7.7.9). Catalysed by UTP--glucose-1-phosphate uridylyltransferase: galU (LDL65_25960).
* D-Glucose => D-Glucose 6-phosphate. ATP + D-Glucose <=> ADP + D-Glucose 6-phosphate (R00299, EC 2.7.1.2). Catalysed by glucokinase: LDL65_05375.
* D-Glucose 6-phosphate <=> D-Fructose 6-phosphate (R00771, EC 5.3.1.9). Catalysed by glucose-6-phosphate isomerase: pgi (LDL65_06745).
* alpha,alpha'-Trehalose 6-phosphate => D-Glucose + D-Glucose 6-phosphate. H2O + alpha,alpha'-Trehalose 6-phosphate <=> D-Glucose + D-Glucose 6-phosphate (R00837, EC 3.2.1.93). Catalysed by trehalose-6-phosphate hydrolase: treC (LDL65_05755).
* alpha,alpha-Trehalose => alpha,alpha'-Trehalose 6-phosphate. alpha,alpha-Trehalose + Protein N(pi)-phospho-L-histidine <=> alpha,alpha'-Trehalose 6-phosphate + Protein histidine (R02780, EC 2.7.1.201). Catalysed by trehalose PTS system EIIBC or EIIBCA component: treP (LDL65_05760).
* alpha-Maltose 1-phosphate => Amylose. alpha-Maltose 1-phosphate + Amylose(n) <=> Orthophosphate + Amylose(n+2) (R09994, EC 2.4.99.16). Catalysed by starch synthase (maltosyl-transferring): LDL65_23480.
* Cellobiose => D-Glucose. Cellobiose + H2O <=> 2 D-Glucose (R00306, EC 3.2.1.21). Catalysed by beta-glucosidase: bglX (LDL65_18080).
* Cellobiose => 6-Phospho-beta-D-glucosyl-(1,4)-D-glucose. Protein N(pi)-phospho-L-histidine + Cellobiose <=> Protein histidine + 6-Phospho-beta-D-glucosyl-(1,4)-D-glucose (R11172, EC 2.7.1.205). Catalysed by cellobiose PTS system EIIC component: LDL65_26945.
* Cellodextrin => Cellobiose + D-Glucose. Cellodextrin + (n-2) H2O <=> (n-2) D-Glucose + Cellobiose (R02887, EC 3.2.1.21). Catalysed by beta-glucosidase: bglX.
* Starch <=> Dextrin + Maltose (R02112, EC 3.2.1.1). Catalysed by maltose alpha-D-glucosyltransferase / alpha-amylase: treS (LDL65_23485).
* Maltose <=> alpha,alpha-Trehalose (R01557, EC 5.4.99.16). Catalysed by maltose alpha-D-glucosyltransferase / alpha-amylase: treS.
* Maltose => D-Glucose + Amylose. Amylose + n D-Glucose <=> n Maltose (R05196, EC 2.4.1.25). Catalysed by 4-alpha-glucanotransferase: malQ.
* Maltodextrin => Maltose. Maltodextrin + H2O <=> Maltose (R11262, EC 3.2.1.1). Catalysed by maltose alpha-D-glucosyltransferase / alpha-amylase: treS.
* D-Fructose => D-Fructose 6-phosphate. ATP + D-Fructose <=> ADP + D-Fructose 6-phosphate (R00760, EC 2.7.1.4). Catalysed by fructokinase: LDL65_23375.
* Sucrose => Levan + D-Glucose. D-Glucose + Levan <=> Sucrose + Levan (R05140, EC 2.4.1.10). Catalysed by levansucrase: LDL65_14825.
* beta-D-Glucoside => D-Glucose. beta-D-Glucoside + H2O <=> D-Glucose + ROH (R03527, EC 3.2.1.21). Catalysed by beta-glucosidase: bglX.
